EMBL GEMs Maricaulis maris MCS10, a genome-scale metabolic model of Maricaulis maris MCS10: subsystems with one or two reactions
The model file names no subsystems; reactions are grouped by the subsystem or pathway that their identifiers have in BiGG, VMH, KEGG or MetaCyc, so a group may be only a fragment of its pathway.

Aminosugars metabolism
1. Phosphoacetylglucosamine mutase, EC 5.4.2.3
   N-Acetyl-D-glucosamine 6-phosphate <=> N-Acetyl-D-glucosamine 1-phosphate  (cytosol)

Nucleotides
1. Adenylate kinase (d form)
   DAMP + DATP <=> 2 DADP  (cytosol)
   Genes: WP_011643712.1
2. Sulfate adenylyltransferase, EC 2.7.7.4
   ATP + H+ + Sulfate => Adenosine 5'-phosphosulfate + Diphosphate  (cytosol)
   Genes: WP_011644387.1 and WP_041637755.1

Coenzymes and prosthetic groups
1. 4 amino 5 hydroxymethyl 2 methylpyrimidine synthetase
   5-amino-1-(5-phospho-D-ribosyl)imidazole + H2O => 4-Amino-5-hydroxymethyl-2-methylpyrimidine + Glycolaldehyde + 0.5 O2 + Phosphate  (cytosol)
   Genes: WP_011642509.1

Purine metabolism (De novo)
1. Phosphoribosylaminoimidazole carboxylase  ATP dependent
   5-amino-1-(5-phospho-D-ribosyl)imidazole + ATP + CO2 + H2O => 5-amino-1-(5-phospho-D-ribosyl)imidazole-4-carboxylate + ADP + 2 H+ + Phosphate  (cytosol)
   Genes: WP_011644496.1 and WP_011644497.1

IMP Biosynthesis
1. Phosphoribosylaminoimidazole carboxylase, EC 4.1.1.21
   5-amino-1-(5-phospho-D-ribosyl)imidazole + CO2 <=> 5-amino-1-(5-phospho-D-ribosyl)imidazole-4-carboxylate + H+  (cytosol)
   Genes: WP_011643397.1 and WP_011644418.1

Stickland Reaction
1. D-alanine transaminase, EC 2.6.1.21
   2-Oxoglutarate + D-Alanine <=> D-Glutamate + Pyruvate  (cytosol)
   Genes: WP_011643386.1

Glycerolipid metabolism
1. Alcohol dehydrogenase  glycerol  NADP, EC 1.1.1.72
   D-Glyceraldehyde + H+ + NADPH => Glycerol + NADP+  (cytosol)
   Genes: WP_011644673.1

Redox Metabolism
1. Aldehyde dehydrogenase  formaldehyde  NAD, EC 1.2.1.46
   Formaldehyde + H2O + NAD+ => Formate + 2 H+ + NADH  (cytosol)
   Genes: WP_011644240.1

Purine metabolism
1. Allantoin transport in via proton symport
   Allantoin [extracellular space] + H+ [extracellular space] <=> Allantoin [cytosol] + H+ [cytosol]
2. Deoxyguanosine kinase, EC 2.7.1.113, 2.7.1.145, 2.7.1.74
   ATP + Deoxyguanosine => ADP + DGMP + H+  (cytosol)

Sulfur metabolism
1. Adenosine 5'-phosphosulfate reductase;, EC 1.8.4.10
   Adenosine 5'-phosphosulfate + Reduced thioredoxin => AMP + 2 H+ + Sulfite + Oxidized thioredoxin  (cytosol)
   Genes: WP_011642284.1

Alternate Carbon and Nitrogen source, Amines and Polyamines Metabolism
1. Betaine-aldehyde dehydrogenase, EC 1.2.1.8
   Betaine aldehyde + H2O + NADP+ => Glycine betaine + 2 H+ + NADPH  (cytosol)

Aromatic Compounds Degradation, Toluene Pathway
1. Catechol 2 3 dioxygenase, EC 1.13.11.2
   O2 + Catechol => 2-Hydroxymuconate semialdehyde  (cytosol)
   Genes: WP_011642275.1
2. 2 hydroxymuconic semi aldehyde, EC 3.7.1.9
   H2O + 2-Hydroxymuconate semialdehyde => Formate + 2 H+ + 2-Oxopent-4-enoate  (cytosol)
   Genes: WP_011643948.1

Other Amino Acid Metabolism
1. Choline dehydrogenase, EC 1.1.1.1
   Choline + NAD+ => Betaine aldehyde + H+ + NADH  (cytosol)
   Genes: WP_011643574.1 or WP_011644455.1
2. G glutamyltransferase, EC 2.3.2.2
   L-Alanine + Reduced glutathione => Cys-Gly + 5 L Glutamyl L alanine  (cytosol)

Fatty Acid Metabolism
1. Palmitoyl CoA desaturase  n C160CoA   n C161CoA, EC 1.14.19.1
   H+ + NADPH + O2 + Palmitoyl-CoA (n-C16:0CoA) => 2 H2O + Hexadecenoyl-CoA (n-C16:1CoA) + NADP+  (cytosol)
   Genes: WP_011643594.1
2. Stearoyl CoA desaturase  n C180CoA   n C181CoA, EC 1.14.19.1
   H+ + NADPH + O2 + Stearoyl-CoA (n-C18:0CoA) => 2 H2O + NADP+ + Octadecenoyl-CoA (n-C18:1CoA)  (cytosol)
   Genes: WP_011643594.1

Riboflavin metabolism
1. GTP cyclohydrolase II
   GTP + 3 H2O => Formate + 2 H+ + Diphosphate + 2 5 Diamino 6 hydroxy 4 5 phosphoribosylamino pyrimidine  (cytosol)
   Genes: WP_011643472.1
2. Diaminohydroxyphosphoribosylaminopyrimidine deaminase
   H+ + H2O + 2 5 Diamino 6 hydroxy 4 5 phosphoribosylamino pyrimidine => 5-Amino-6-(5'-phosphoribosylamino)uracil + Ammonium  (cytosol)
   Genes: WP_011643474.1 or WP_083759621.1

Membrane Metabolism
1. GGLUCT2
   5 L Glutamyl L alanine => L-Alanine + 5-Oxoproline  (cytosol)

Galactose metabolism
1. Beta-glucuronidase (tryptophanyl)
   H2O + Tryptophanyl-beta-D-glucuronide => D-Glucuronate + H+ + L-Tryptophan  (cytosol)
2. Glucuronosyltransferase (tryptophanyl)
   L-Tryptophan + UDP-D-glucuronate <=> UDP + Tryptophanyl-beta-D-glucuronide  (cytosol)

Glyoxylate Metabolism
1. Glycerate kinase, EC 2.7.1.31
   ATP + (R)-Glycerate => 3-Phospho-D-glycerate + ADP + H+  (cytosol)

Calvin cycle/Pentose phosphate pathway
1. Glyoxalase I; Ni-dependent, EC 4.4.1.5
   (R)-S-Lactoylglutathione <=> Reduced glutathione + Methylglyoxal  (cytosol)
   Genes: WP_011644800.1

Butanoate metabolism
1. HCO3 equilibration reaction, EC 4.2.1.1
   CO2 + H2O <=> H+ + Bicarbonate  (cytosol)
   Genes: WP_011643105.1 or WP_011644630.1 (can also be spontaneous)

Terpenoid backbone biosynthesis
1. Hydroxymethylglutaryl-CoA lyase, EC 4.1.3.4
   Hydroxymethylglutaryl CoA => Acetoacetate + Acetyl-CoA  (cytosol)
   Genes: WP_011644327.1

Pyrimidine metabolism
1. ITP:cytidine 5'-phosphotransferase, EC 2.7.1.48
   Cytidine + ITP => CMP + H+ + IDP  (cytosol)
   Genes: WP_011641987.1
2. Uridine kinase (ITP:Uridine), EC 2.7.1.48
   ITP + Uridine => H+ + IDP + UMP  (cytosol)
   Genes: WP_011641987.1

Channel-type facilitator
1. Potassium transport out via proton antiport
   Potassium [cytosol] + H+ [extracellular space] => H+ [cytosol] + Potassium [extracellular space]
   Genes: WP_011642826.1 or WP_011642830.1

Laminarine Metabolism
1. Laminarinase (extracellular)
   14 H2O + Laminarin (n=30 repeat units, beta -1,3 glc) => 15 Laminaribiose  (extracellular space)
   Genes: WP_011642187.1

Starch and sucrose metabolism
1. Alpha glucosidase, EC 3.2.1.20
   H2O + Maltose => 2 D-Glucose  (cytosol)
   Genes: WP_011644666.1

Fructose and mannose metabolism
1. Mannose 1 phosphate guanylyltransferase, EC 2.7.7.13
   GTP + H+ + D-Mannose 1-phosphate => GDP-D-mannose + Diphosphate  (cytosol)
   Genes: WP_011642027.1
2. D sorbitol dehydrogenase  D fructose producing, EC 1.1.1.15
   NAD+ + D-Sorbitol => D-Fructose + H+ + NADH  (cytosol)

Inositol phosphate metabolism
1. Myo Inositol 1 phosphate synthase, EC 5.5.1.4
   D-Glucose 6-phosphate => 1D-myo-Inositol 1-phosphate  (cytosol)

1 2 Propanediol Catabolism
1. Methylmalonate-semialdehyde dehydrogenase (propanol), EC 1.2.1.87
   CoA + NAD+ + Propanal <=> H+ + NADH + Propanoyl-CoA  (cytosol)
   Genes: WP_011644763.1

Inositol Metabolism
1. Methylmalonate-semialdehyde dehydrogenase (malonic semialdehyde), EC 1.2.1.27
   CoA + Malonate semialdehyde + NAD+ => Acetyl-CoA + CO2 + NADH  (cytosol)
   Genes: WP_011644763.1

Propanoate metabolism
1. (S)-Methylmalonate semialdehyde:NAD+ oxidoreductase (CoA-propanoylating), EC 1.2.1.27
   CoA + NAD+ + (S)-Methylmalonate semialdehyde => CO2 + NADH + Propanoyl-CoA  (cytosol)
2. Propionyl-CoA carboxylase, EC 6.4.1.3
   ATP + Bicarbonate + Propanoyl-CoA => ADP + H+ + (S)-Methylmalonyl-CoA + Phosphate  (cytosol)
   Genes: WP_011643692.1

Membrane bioenergetics
1. NADH dehydrogenase  Menaquinone 7  no proton
   H+ + NADH + Menaquinone 7 => NAD+ + Menaquinol 7  (cytosol)
   Genes: WP_011642179.1
2. Nitrate reductase
   2 H+ [cytosol] + Nitrate [cytosol] + Menaquinol 7 [cytosol] => H2O [cytosol] + Nitrite [cytosol] + 2 H+ [extracellular space] + Menaquinone 7 [cytosol]

NAD Metabolism
1. Nicotinate-mononucleotide adenylyltransferase, EC 6.3.5.1
   ATP + Deamino-NAD+ + L-Glutamine + H2O => AMP + L-Glutamate + H+ + NAD+ + Diphosphate  (cytosol)
   Genes: WP_011642922.1

Other
1. Ammomnium proton dissociation
   H+ + Ammonia <=> Ammonium  (cytosol)
   Genes: none (spontaneous)

Biomass and maintenance functions
1. Nucleoside-triphosphatase (ATP), EC 3.6.4.9
   ATP + H2O => ADP + H+ + Phosphate  (cytosol)
   Genes: WP_011644349.1 or WP_011644926.1
2. ATP maintenance requirement, EC 3.6.1.15, 3.6.1.3, 3.6.1.5
   ATP + H2O => ADP + H+ + Phosphate  (cytosol)
   Genes: none (spontaneous)

Glutathione metabolism
1. 5-Oxoproline amidohydrolase (ATP-hydrolysing) (ir), EC 3.5.2.9
   ATP + 2 H2O + 5-Oxoproline => ADP + L-Glutamate + H+ + Phosphate  (cytosol)
   Genes: WP_011644030.1

Gluconeogenesis
1. Pyruvate dehydrogenase (lipoamide), EC 1.2.4.1
   H+ + Pyruvate + Lipoamide => CO2 + S-Acetyldihydrolipoamide  (cytosol)
   Genes: WP_011643364.1
2. Pyruvate dehydrogenase (dihydrolipoamide) reversible, EC 2.3.1.12
   CoA + S-Acetyldihydrolipoamide <=> Acetyl-CoA + Dihydrolipoamide  (cytosol)

Respiration
1. Polyphosphate kinase
   ATP + Diphosphate => ADP + Inorganic triphosphate  (cytosol)
   Genes: WP_011643189.1 or WP_011643606.1
2. Polyphosphate kinase
   ATP + Phosphate => ADP + Diphosphate  (cytosol)
   Genes: WP_011643606.1

CoA Biosynthesis
1. 4'-Phosphopantothenate:L-cysteine ligase, EC 6.3.2.5
   D-4'-Phosphopantothenate + ATP + L-Cysteine => N-((R)-4-Phosphopantothenoyl)-L-cysteine + AMP + H+ + Diphosphate  (cytosol)

Putative Transporters
1. 3-phenylpropionate transport via proton symport, reversible
   H+ [extracellular space] + Phenylpropanoate [extracellular space] <=> H+ [cytosol] + Phenylpropanoate [cytosol]
   Genes: WP_011643942.1

Vitamin B6 metabolism
1. Pyridoxine oxidase, EC 1.4.3.5
   O2 + Pyridoxine => Hydrogen peroxide + Pyridoxal  (cytosol)
   Genes: WP_011642797.1

Pentose and glucuronate interconversions
1. RBK Dr, EC 2.7.1.16, 2.7.1.47
   ATP + D-Ribulose => ADP + H+ + D-Ribulose 5-phosphate  (cytosol)

Secondary transporters
1. D sorbitol transport in via proton symport
   H+ [extracellular space] + D-Sorbitol [extracellular space] => H+ [cytosol] + D-Sorbitol [cytosol]
   Genes: WP_011642188.1

Oxidoreduction of electron transfer metabolites
1. Succinyl-coA reductase (NADPH), EC 1.2.1.76
   H+ + NADPH + Succinyl-CoA <=> CoA + NADP+ + Succinic semialdehyde  (cytosol)
   Genes: WP_011642911.1

SUCC transport
1. Succinate transport via ABC system
   ATP [cytosol] + H2O [cytosol] + Succinate [extracellular space] => ADP [cytosol] + H+ [cytosol] + Phosphate [cytosol] + Succinate [cytosol]
   Genes: WP_011642176.1

SUC transport
1. Sucrose transport in via ABC transport
   ATP [cytosol] + H2O [cytosol] + Sucrose [extracellular space] => ADP [cytosol] + H+ [cytosol] + Phosphate [cytosol] + Sucrose [cytosol]

Lipopolysaccharide biosynthesis
1. DTDP-4-dehydrorhamnose reductase, EC 1.1.1.133
   DTDP-L-rhamnose + NADP+ <=> DTDP-4-dehydro-6-deoxy-L-mannose + H+ + NADPH  (cytosol)

Cofactor and Prosthetic Group Metabolism
1. Hydrogen peroxide reductase (thioredoxin), EC 1.11.1.16
   Hydrogen peroxide + Reduced thioredoxin => 2 H2O + Oxidized thioredoxin  (cytosol)
   Genes: (WP_011642030.1 and WP_011643245.1) or (WP_011643245.1 and WP_041637963.1)